A KEGG organism pathway
Organism: Arachidicoccus terrestris (Prokaryotes > Bacteria > Bacteroidota > Arachidicoccus)
The steps and any description are KEGG's general ones. This genome's genes are matched to them by orthology.

[Reactions]
* UDP-glucose => UDP-glucuronate. UDP-glucose + H2O + 2 NAD+ <=> UDP-glucuronate + 2 NADH + 2 H+ (R00286, EC 1.1.1.22). Catalysed by UDPglucose 6-dehydrogenase: K9M52_15075.
* beta-D-Glucuronoside => D-Glucuronate. H2O + beta-D-Glucuronoside <=> D-Glucuronate + Alcohol (R01478, EC 3.2.1.31). Catalysed by beta-glucuronidase: K9M52_17670.
* L-Gulonate <=> L-Gulono-1,4-lactone. L-Gulono-1,4-lactone + H2O <=> L-Gulonate (R02933, EC 3.1.1.17). Catalysed by gluconolactonase: K9M52_09230.
* L-Ribulose 5-phosphate <=> D-Xylulose 5-phosphate (R05850, EC 5.1.3.4). Catalysed by L-ribulose-5-phosphate 4-epimerase: K9M52_06250.
* myo-Inositol => D-Glucuronate. myo-Inositol + Oxygen <=> D-Glucuronate + H2O (R01184, EC 1.13.99.1). Catalysed by inositol oxygenase: K9M52_03010.
* L-Galactose => L-Galactono-1,4-lactone. L-Galactose + NAD+ <=> L-Galactono-1,4-lactone + NADH + H+ (R07675, EC 1.1.1.122). Catalysed by D-threo-aldose 1-dehydrogenase: K9M52_18410.
* 2,5-Dioxopentanoate <=> 2-Oxoglutarate. 2,5-Dioxopentanoate + NADP+ + H2O <=> 2-Oxoglutarate + NADPH + H+ (R00264, EC 1.2.1.26). Catalysed by 2,5-dioxopentanoate dehydrogenase: K9M52_06270.
* L-Galactonate => D-Tagaturonate. L-Galactonate + NAD+ <=> D-Tagaturonate + NADH + H+ (R12146, EC 1.1.1.414). Catalysed by L-galactonate 5-dehydrogenase: K9M52_11740.

The pathway described above: Ascorbate and aldarate metabolism - Arachidicoccus terrestris
KEGG pathway atee00053
Class: Metabolism > Carbohydrate metabolism
